Organism: Porphyromonas somerae. Proteins placed by automatic annotation (unreviewed entries).

Member: lipid IVA 3-deoxy-D-manno-octulosonic acid transferase (EC 2.4.99.12). Genes: HMPREF3185_01565 (A0A134B4R4)
  lipid IVA (E. coli) + CMP-3-deoxy-beta-D-manno-octulosonate = alpha-Kdo-(2->6)-lipid IVA (E. coli) + CMP + H(+) [RHEA:28066]

Pathway: LPS core biosynthesis (bacterial outer membrane biogenesis) in Porphyromonas somerae.
